FAD biosynthesis in Rugamonas fusca

Class: Cofactor biosynthesis. Proteins placed by automatic annotation (unreviewed entries).

Sub-pathway: FAD from FMN
Step 1 of 1: FAD synthase (EC 2.7.7.2); riboflavin kinase (EC 2.7.1.26). Genes: H3H36_08905 (A0A7W2I6H6)
  FMN + ATP + H(+) = FAD + diphosphate [RHEA:17237]
  riboflavin + ATP = FMN + ADP + H(+) [RHEA:14357]
